One subsystem of KBase model GCF_000950575.1, a genome-scale metabolic model of Psychromicrobium lacuslunae: 31 reactions and 33 genes.
The model file names no subsystems; reactions are grouped by the subsystem or pathway that their identifiers have in BiGG, VMH, KEGG or MetaCyc, so a group may be only a fragment of its pathway.

1. D-glucosamine transport via PEP:Pyr PTS
   Phosphoenolpyruvate [cytosol] + GLUM [extracellular space] ⇌ Pyruvate [cytosol] + D-Glucosamine phosphate [cytosol]
   Genes: UM93_RS14940

2. D-fructose transport via PEP:Pyr PTS
   Phosphoenolpyruvate [cytosol] + D-Fructose [extracellular space] ⇌ Pyruvate [cytosol] + D-fructose-1-phosphate [cytosol]
   Genes: UM93_RS14940

3. mannitol transport via PEP:Pyr PTS
   Phosphoenolpyruvate [cytosol] + D-Mannitol [extracellular space] ⇌ Pyruvate [cytosol] + D-mannitol-1-phosphate [cytosol]
   Genes: UM93_RS14940

4. maltose transport via PEP:Pyr PTS
   Phosphoenolpyruvate [cytosol] + Maltose [extracellular space] ⇌ Pyruvate [cytosol] + maltose-6-phosphate [cytosol]
   Genes: UM93_RS14940

5. sucrose transport via PEP:Pyr PTS
   Phosphoenolpyruvate [cytosol] + Sucrose [extracellular space] ⇌ Pyruvate [cytosol] + 6-Phosphosucrose [cytosol]
   Genes: UM93_RS14940

6. Galactitol transport via PEP:Pyr PTS
   Phosphoenolpyruvate [cytosol] + Dulcose [extracellular space] ⇌ Pyruvate [cytosol] + Galactitol 1-phosphate [cytosol]
   Genes: UM93_RS14940

7. N-Acetyl-D-glucosamine transport via PEP:Pyr PTS
   Phosphoenolpyruvate [cytosol] + N-Acetyl-D-glucosamine [extracellular space] ⇌ Pyruvate [cytosol] + N-Acetyl-D-glucosamine 6-phosphate [cytosol]
   Genes: UM93_RS14940

8. arbutin transport via PEP:Pyr PTS
   Phosphoenolpyruvate [cytosol] + Ursin [extracellular space] ⇌ Pyruvate [cytosol] + Arbutin-6P [cytosol]
   Genes: UM93_RS14940

9. D-sorbitol transport via PEP:Pyr PTS
   Phosphoenolpyruvate [cytosol] + Sorbitol [extracellular space] ⇌ Pyruvate [cytosol] + Sorbitol 6-phosphate [cytosol]
   Genes: UM93_RS14940

10. D-mannose transport via PEP:Pyr PTS
   Phosphoenolpyruvate [cytosol] + D-Mannose [extracellular space] ⇌ Pyruvate [cytosol] + D-mannose-6-phosphate [cytosol]
   Genes: UM93_RS14940

11. D-glucose transport via PEP:Pyr PTS
   D-Glucose [extracellular space] + Phosphoenolpyruvate [cytosol] ⇌ Pyruvate [cytosol] + D-glucose-6-phosphate [cytosol]
   Genes: UM93_RS14940

12. trehalose transport via PEP:Pyr PTS
   Phosphoenolpyruvate [cytosol] + TRHL [extracellular space] ⇌ Pyruvate [cytosol] + Trehalose 6-phosphate [cytosol]
   Genes: UM93_RS14940

13. ATP phosphohydrolase (glycerol-3-phosphate-importing), EC 3.6.3.20, 7.6.2.j
   H2O [cytosol] + ATP [cytosol] + Glycerol-3-phosphate [extracellular space] → ADP [cytosol] + Phosphate [cytosol] + H+ [cytosol] + Glycerol-3-phosphate [cytosol]
   Genes: UM93_RS16115 or UM93_RS09520 or (UM93_RS01775 and UM93_RS09510)

14. nonpolar-amino-acid-transporting ATPase, EC 3.6.3.22
   H2O [cytosol] + ATP [cytosol] + L-Leucine [extracellular space] → ADP [cytosol] + Phosphate [cytosol] + H+ [cytosol] + L-Leucine [cytosol]
   Genes: (UM93_RS16785 and UM93_RS06845) or (UM93_RS16765 and UM93_RS16250) or UM93_RS16775 or UM93_RS16780 or (UM93_RS16770 and UM93_RS06835)

15. arginine/ornithine antiporter
   L-Arginine [extracellular space] + Ornithine [cytosol] ⇌ L-Arginine [cytosol] + Ornithine [extracellular space]
   Genes: UM93_RS11620

16. nonpolar-amino-acid-transporting ATPase, EC 3.6.3.22
   H2O [cytosol] + ATP [cytosol] + L-Methionine [extracellular space] → ADP [cytosol] + Phosphate [cytosol] + L-Methionine [cytosol] + H+ [cytosol]
   Genes: UM93_RS03010 and UM93_RS03000

17. spermidine transport via ABC system, EC 3.6.3.31
   H2O [cytosol] + ATP [cytosol] + Spermidine [extracellular space] → ADP [cytosol] + Phosphate [cytosol] + H+ [cytosol] + Spermidine [cytosol]
   Genes: UM93_RS14535

18. D-methionine transport via ABC system, EC 7.4.2.j
   H2O [cytosol] + ATP [cytosol] + D-Methionine [extracellular space] → ADP [cytosol] + Phosphate [cytosol] + H+ [cytosol] + D-Methionine [cytosol]
   Genes: UM93_RS03010 and UM93_RS03000

19. putrescine transport via ABC system, EC 3.6.3.31
   H2O [cytosol] + ATP [cytosol] + Putrescine [extracellular space] → ADP [cytosol] + Phosphate [cytosol] + H+ [cytosol] + Putrescine [cytosol]
   Genes: UM93_RS14535

20. L-arabinose transport via ABC system
   H2O [cytosol] + ATP [cytosol] + L-Arabinose [extracellular space] → ADP [cytosol] + Phosphate [cytosol] + H+ [cytosol] + L-Arabinose [cytosol]
   Genes: UM93_RS09325 or UM93_RS16810 or UM93_RS16805

21. ATP phosphohydrolase (disaccharide-importing), EC 3.6.3.18
   H2O [cytosol] + ATP [cytosol] + Amylotriose [extracellular space] → ADP [cytosol] + Phosphate [cytosol] + H+ [cytosol] + Amylotriose [cytosol]
   Genes: UM93_RS15155 and UM93_RS15165 and UM93_RS15160 and UM93_RS15230

22. Maltose-ABC transport, EC 3.6.3.18, 3.6.3.19, 3.A.1.1.-
   H2O [cytosol] + ATP [cytosol] + Maltose [extracellular space] → ADP [cytosol] + Phosphate [cytosol] + H+ [cytosol] + Maltose [cytosol]
   Genes: UM93_RS09325 or (UM93_RS15155 and UM93_RS15230 and UM93_RS15160 and UM93_RS15165)

23. Glycine betaine transport via ABC system, EC 3.A.1.12.-
   H2O [cytosol] + ATP [cytosol] + BET [extracellular space] → ADP [cytosol] + Phosphate [cytosol] + H+ [cytosol] + BET [cytosol]
   Genes: UM93_RS08825 or UM93_RS08810 or UM93_RS08815

24. nonpolar-amino-acid-transporting ATPase, EC 3.6.3.22
   H2O [cytosol] + ATP [cytosol] + L-Proline [extracellular space] → ADP [cytosol] + Phosphate [cytosol] + H+ [cytosol] + L-Proline [cytosol]
   Genes: UM93_RS08825 or UM93_RS08810

25. manganese transport in via proton symport, EC 2.A.55.-.-
   Mn2+ [extracellular space] + H+ [extracellular space] → Mn2+ [cytosol] + H+ [cytosol]
   Genes: UM93_RS07420

26. monosaccharide-transporting ATPase, EC 3.6.3.17
   H2O [cytosol] + ATP [cytosol] + D-Ribose [extracellular space] → ADP [cytosol] + Phosphate [cytosol] + H+ [cytosol] + D-Ribose [cytosol]
   Genes: UM93_RS00320 and UM93_RS12460 and UM93_RS12455

27. maltohexaose transport via ABC system
   H2O [cytosol] + ATP [cytosol] + Maltohexaose [extracellular space] → ADP [cytosol] + Phosphate [cytosol] + H+ [cytosol] + Maltohexaose [cytosol]
   Genes: UM93_RS15160 or (UM93_RS15230 and UM93_RS15165) or UM93_RS15155

28. nonpolar-amino-acid-transporting ATPase, EC 3.6.3.22
   H2O [cytosol] + ATP [cytosol] + L-Isoleucine [extracellular space] → ADP [cytosol] + Phosphate [cytosol] + H+ [cytosol] + L-Isoleucine [cytosol]
   Genes: (UM93_RS16785 and UM93_RS06845) or (UM93_RS16765 and UM93_RS16250) or UM93_RS16775 or UM93_RS16780 or (UM93_RS16770 and UM93_RS06835)

29. nonpolar-amino-acid-transporting ATPase, EC 3.6.3.22
   H2O [cytosol] + ATP [cytosol] + L-Valine [extracellular space] → ADP [cytosol] + Phosphate [cytosol] + H+ [cytosol] + L-Valine [cytosol]
   Genes: (UM93_RS16785 and UM93_RS06845) or (UM93_RS16765 and UM93_RS16250) or UM93_RS16775 or UM93_RS16780 or (UM93_RS16770 and UM93_RS06835)

30. thiamine transport via ABC system, EC 7.6.2.p
   H2O [cytosol] + ATP [cytosol] + Thiamin [extracellular space] → ADP [cytosol] + Phosphate [cytosol] + H+ [cytosol] + Thiamin [cytosol]
   Genes: UM93_RS11840 and UM93_RS11845

31. D-Glucose-ABC transport, EC 7.5.2.-
   H2O [cytosol] + ATP [cytosol] + D-Glucose [extracellular space] → ADP [cytosol] + Phosphate [cytosol] + D-Glucose [cytosol] + H+ [cytosol]
   Genes: UM93_RS09325

Subsystem: Transport, Inner Membrane